Organism: Amantichitinum ursilacus. Proteins placed by automatic annotation (unreviewed entries).

Sub-pathway: heme O from protoheme
Step 1 of 1: heme o synthase (EC 2.5.1.141). Genes: ctaB (WG78_20485, A0A0N0XI43)
  heme b + (2E,6E)-farnesyl diphosphate + H2O = Fe(II)-heme o + diphosphate [RHEA:28070]

Pathway: heme O biosynthesis (porphyrin-containing compound metabolism) in Amantichitinum ursilacus.
